EMBL GEMs Colwellia psychrerythraea 34H 34H BAA 681: Glyoxylate Metabolism
Organism: Colwellia psychrerythraea 34H 34H BAA 681
3 reactions and 2 genes.
The model file names no subsystems; reactions are grouped by the subsystem or pathway that their identifiers have in BiGG, VMH, KEGG or MetaCyc, so a group may be only a fragment of its pathway.

1. Glycerate kinase, EC 2.7.1.31
   ATP + (R)-Glycerate → 3-Phospho-D-glycerate + ADP + H+  (cytosol)
   Genes: WP_011041382.1

2. Glycolate dehydrogenase (NAD), EC 1.1.1.79
   Glyoxylate + H+ + NADH → Glycolate + NAD+  (cytosol)
   Genes: WP_011042903.1

3. Glycolate dehydrogenase (NADP), EC 1.1.1.79
   Glyoxylate + H+ + NADPH → Glycolate + NADP+  (cytosol)
   Genes: WP_011042903.1

Genes: WP_011041382.1, WP_011042903.1